Organism: Desulfatibacillum alkenivorans DSM 16219. Proteins placed by automatic annotation (unreviewed entries).

Sub-pathway: D-ribose 5-phosphate from beta-D-ribopyranose
Step 2 of 2: ribokinase (EC 2.7.1.15). Genes: rbsK (SAMN02745216_01571, A0A1M6IZ70)
  D-ribose + ATP = D-ribose 5-phosphate + ADP + H(+) [RHEA:13697]

Pathway: D-ribose degradation (carbohydrate metabolism) in Desulfatibacillum alkenivorans DSM 16219.
